Pentose phosphate pathway - Legionella pneumophila Corby
KEGG pathway lpc00030
Organism: Legionella pneumophila Corby (Prokaryotes > Bacteria > other Gammaproteobacteria > Legionella)
Derived from the reference map by orthology, which does not show that the pathway is active here.
Class: Metabolism > Carbohydrate metabolism

The pentose phosphate pathway is a process of glucose turnover that produces NADPH as reducing equivalents and pentoses as essential parts of nucleotides. There are two different phases in the pathway. One is irreversible oxidative phase in which glucose-6P is converted to ribulose-5P by oxidative decarboxylation, and NADPH is generated. The other is reversible non-oxidative phase in which phosphorylated sugars are interconverted to generate xylulose-5P, ribulose-5P, and ribose-5P. Phosphoribosyl pyrophosphate (PRPP) formed from ribose-5P is an activated compound used in the biosynthesis of histidine and purine/pyrimidine nucleotides. This pathway map also shows the Entner-Doudoroff pathway where 6-P-gluconate is dehydrated and then cleaved into pyruvate and glyceraldehyde-3P.

Entner-Doudoroff pathway, glucose-6P => glyceraldehyde-3P + pyruvate (module M00008, complete in this genome):
(1) beta-D-Glucose 6-phosphate => D-Glucono-1,5-lactone 6-phosphate. beta-D-Glucose 6-phosphate + NADP+ <=> D-Glucono-1,5-lactone 6-phosphate + NADPH + H+ (R02736, EC 1.1.1.363, 1.1.1.49). Catalysed by glucose-6-phosphate 1-dehydrogenase: zwf (LPC_2927).
(2) D-Glucono-1,5-lactone 6-phosphate => 6-Phospho-D-gluconate. D-Glucono-1,5-lactone 6-phosphate + H2O <=> 6-Phospho-D-gluconate (R02035, EC 3.1.1.31). Catalysed by 6-phosphogluconolactonase: pgl (LPC_2926).
(3) 6-Phospho-D-gluconate => 2-Dehydro-3-deoxy-6-phospho-D-gluconate. 6-Phospho-D-gluconate <=> 2-Dehydro-3-deoxy-6-phospho-D-gluconate + H2O (R02036, EC 4.2.1.12). Catalysed by phosphogluconate dehydratase: edd (LPC_2925).
(4) 2-Dehydro-3-deoxy-6-phospho-D-gluconate <=> D-Glyceraldehyde 3-phosphate + Pyruvate (R05605, EC 4.1.2.14). Catalysed by 2-dehydro-3-deoxyphosphogluconate aldolase / (4S)-4-hydroxy-2-oxoglutarate aldolase: eda (LPC_2351), eda (LPC_2923).

Pentose phosphate pathway (Pentose phosphate cycle) (module M00004, partly present):
(1) beta-D-Glucose 6-phosphate => D-Glucono-1,5-lactone 6-phosphate. Reaction R02736 (zwf), as in step 1 of module M00008. Alternatively: beta-D-Glucose 6-phosphate + NAD+ <=> D-Glucono-1,5-lactone 6-phosphate + NADH + H+ (R10907, EC 1.1.1.363). Catalysed by glucose-6-phosphate 1-dehydrogenase: zwf.
(2) D-Glucono-1,5-lactone 6-phosphate => 6-Phospho-D-gluconate. Reaction R02035 (pgl), as in step 2 of module M00008.
(3) 6-Phospho-D-gluconate => D-Ribulose 5-phosphate. Reaction R01528 or R10221. No gene is listed for this step.
(4) D-Ribulose 5-phosphate <=> D-Xylulose 5-phosphate (R01529, EC 5.1.3.1). Catalysed by ribulose-phosphate 3-epimerase: rpe (LPC_2628).
(5) From the product of step 3: D-Ribulose 5-phosphate <=> D-Ribose 5-phosphate. D-Ribose 5-phosphate <=> D-Ribulose 5-phosphate (R01056, EC 5.3.1.6). Catalysed by ribose 5-phosphate isomerase A: rpiA (LPC_0113).
(6) D-Ribose 5-phosphate + D-Xylulose 5-phosphate <=> Sedoheptulose 7-phosphate + D-Glyceraldehyde 3-phosphate. Sedoheptulose 7-phosphate + D-Glyceraldehyde 3-phosphate <=> D-Ribose 5-phosphate + D-Xylulose 5-phosphate (R01641, EC 2.2.1.1). Catalysed by transketolase: tktA (LPC_0160).
(7) Sedoheptulose 7-phosphate + D-Glyceraldehyde 3-phosphate <=> D-Erythrose 4-phosphate + D-Fructose 6-phosphate. Reaction R08575. No gene is listed for this step.
(8) D-Erythrose 4-phosphate + D-Xylulose 5-phosphate <=> D-Fructose 6-phosphate + D-Glyceraldehyde 3-phosphate. D-Fructose 6-phosphate + D-Glyceraldehyde 3-phosphate <=> D-Erythrose 4-phosphate + D-Xylulose 5-phosphate (R01067, EC 2.2.1.1). Catalysed by transketolase: tktA.
(9) D-Fructose 6-phosphate <=> alpha-D-Glucose 6-phosphate. alpha-D-Glucose 6-phosphate <=> D-Fructose 6-phosphate (R13199, EC 5.3.1.9). Catalysed by glucose-6-phosphate isomerase: pgi (LPC_2533).
(10) alpha-D-Glucose 6-phosphate <=> beta-D-Glucose 6-phosphate (R02739, EC 5.3.1.9). Catalysed by glucose-6-phosphate isomerase: pgi.

Further reactions:
* D-Fructose 6-phosphate => D-Fructose 1,6-bisphosphate. ATP + D-Fructose 6-phosphate <=> ADP + D-Fructose 1,6-bisphosphate (R00756, EC 2.7.1.11). Catalysed by ATP-dependent phosphofructokinase / diphosphate-dependent phosphofructokinase: pfp (LPC_1367).
* D-Fructose 1,6-bisphosphate <=> D-Glyceraldehyde 3-phosphate. D-Fructose 1,6-bisphosphate <=> Glycerone phosphate + D-Glyceraldehyde 3-phosphate (R01068, EC 4.1.2.13). Catalysed by fructose-bisphosphate aldolase, class I: alf1 (LPC_2874).
* D-Ribose 5-phosphate <=> 5-Phospho-alpha-D-ribose 1-diphosphate. ATP + D-Ribose 5-phosphate <=> AMP + 5-Phospho-alpha-D-ribose 1-diphosphate (R01049, EC 2.7.6.1). Catalysed by ribose-phosphate pyrophosphokinase: LPC_2256, LPC_2756.
* D-Fructose 6-phosphate <=> D-Fructose 1,6-bisphosphate. Diphosphate + D-Fructose 6-phosphate <=> Orthophosphate + D-Fructose 1,6-bisphosphate (R00764, EC 2.7.1.90). Catalysed by ATP-dependent phosphofructokinase / diphosphate-dependent phosphofructokinase: pfp.
* alpha-D-Glucose 6-phosphate <=> beta-D-Fructose 6-phosphate (R02740, EC 5.3.1.9). Catalysed by glucose-6-phosphate isomerase: pgi.
* alpha-D-Ribose 1-phosphate <=> D-Ribose 5-phosphate (R01057, EC 5.4.2.2, 5.4.2.7). Catalysed by phosphopentomutase: deoB (LPC_2654); phosphomannomutase / phosphoglucomutase: algC (LPC_1992).
* 2-Deoxy-D-ribose 1-phosphate <=> 2-Deoxy-D-ribose 5-phosphate (R02749, EC 5.4.2.7). Catalysed by phosphopentomutase: deoB.
* 2-Deoxy-D-ribose 5-phosphate <=> D-Glyceraldehyde 3-phosphate. 2-Deoxy-D-ribose 5-phosphate <=> D-Glyceraldehyde 3-phosphate + Acetaldehyde (R01066, EC 4.1.2.4). Catalysed by deoxyribose-phosphate aldolase: deoC (LPC_0849).

Compounds on the reference map, across all species:
Pyruvate; D-Glucose; D-Fructose 6-phosphate; D-Ribose 5-phosphate; D-Glyceraldehyde 3-phosphate; 5-Phospho-alpha-D-ribose 1-diphosphate; D-Ribose; 3-Phospho-D-glycerate; D-Glucono-1,5-lactone; D-Ribulose 5-phosphate; 2-Dehydro-3-deoxy-D-gluconate; beta-D-Glucose; D-Xylulose 5-phosphate; D-Gluconic acid; D-Glycerate; D-Erythrose 4-phosphate; 6-Phospho-D-gluconate; D-Fructose 1,6-bisphosphate; D-Glyceraldehyde; alpha-D-Ribose 1-phosphate; 2-Phospho-D-glycerate; alpha-D-Glucose 6-phosphate; 2-Deoxy-D-ribose 1-phosphate; 2-Deoxy-D-ribose 5-phosphate; D-Ribose 1,5-bisphosphate; beta-D-Glucose 6-phosphate; D-Ribulose 1,5-bisphosphate; 6-Phospho-2-dehydro-D-gluconate; D-Glucono-1,5-lactone 6-phosphate; Deoxyribose; Sedoheptulose; 2-Amino-2-deoxy-D-gluconate; 2-Dehydro-3-deoxy-6-phospho-D-gluconate; Sedoheptulose 7-phosphate; D-arabino-Hex-3-ulose 6-phosphate; 2-Keto-D-gluconic acid; D-Glucosaminate-6-phosphate

Modules complete in this genome:
* PRPP biosynthesis, ribose-5P => PRPP (M00005)
* Entner-Doudoroff pathway, glucose-6P => glyceraldehyde-3P + pyruvate (M00008)

Related pathways:
* Glycolysis / Gluconeogenesis; Galactose metabolism; Purine metabolism; Pyrimidine metabolism; Histidine metabolism; Glyoxylate and dicarboxylate metabolism; Vitamin B6 metabolism
